# Photosynthesis > photophosphorylation > photosystem II > repair and reassembly cycle > photoprotective factor (MPH1)

Organism: Tarenaya hassleriana
Source: MapMan bin assignment (PLAZA 5.0)

Genes assigned to this bin (1):
- THA.LOC104799332

Identifier: 1.1.1.4.5
Parent bin: Photosynthesis > photophosphorylation > photosystem II > repair and reassembly cycle
